A KEGG organism pathway
Organism: Paraneptunicella aestuarii (Prokaryotes > Bacteria > other Gammaproteobacteria > Paraneptunicella)
The steps and any description are KEGG's general ones. This genome's genes are matched to them by orthology.

[Reactions]
- Phosphatidylcholine <=> Arachidonate. Phosphatidylcholine + H2O <=> 1-Acyl-sn-glycero-3-phosphocholine + Arachidonate (R01317, EC 3.1.1.4). Catalysed by phospholipase A1/A2: KIH87_02100.
- Leukotriene A4 => Leukotriene B4. Leukotriene A4 + H2O <=> Leukotriene B4 (R03057, EC 3.3.2.6). Catalysed by leukotriene-A4 hydrolase: KIH87_01950.

This pathway is Arachidonic acid metabolism - Paraneptunicella aestuarii.
KEGG pathway paew00590
Class: Metabolism > Lipid metabolism
